PHAs Metabolism in Pseudohongiella spirulinae KCTC 32221
Subsystem of EMBL GEMs Pseudohongiella spirulinae KCTC 32221, a genome-scale metabolic model of Pseudohongiella spirulinae KCTC 32221. It holds 10 reactions and 1 gene.
The model file names no subsystems; reactions are grouped by the subsystem or pathway that their identifiers have in BiGG, VMH, KEGG or MetaCyc, so a group may be only a fragment of its pathway.

- (R)-3-Hydroxydecanoyl-[acyl-carrier protein] + Coenzyme A <=> Acyl carrier protein + (R)-Hydroxydecanoyl-CoA in the cytosol. 3 Hydroxyacyl ACPCoA Transacylase, no gene assigned.
- (R)-3-Hydroxydodecanoyl-[acyl-carrier protein] + Coenzyme A <=> Acyl carrier protein + (R)-3-Hydroxydodecanoyl-CoA in the cytosol. 3 Hydroxyacyl ACPCoA Transacylase, no gene assigned.
- (R)-3-Hydroxytetradecanoyl-[acyl-carrier protein] + Coenzyme A <=> Acyl carrier protein + (R)-3-hydroxytetradecanoyl-coa in the cytosol. 3 Hydroxyacyl ACPCoA Transacylase, no gene assigned.
- (R)-3-Hydroxyhexanoyl-[acyl-carrier protein] + Coenzyme A <=> Acyl carrier protein + (R)-Hydroxyhexanoyl-CoA in the cytosol. 3 Hydroxyacyl ACPCoA Transacylase, no gene assigned.
- (R)-3-Hydroxyoctanoyl-[acyl-carrier protein] + Coenzyme A <=> Acyl carrier protein + (R)-Hydroxyoctanoyl-CoA in the cytosol. 3 Hydroxyacyl ACPCoA Transacylase, no gene assigned.
- 3-Oxooctanoyl-CoA + H+ + Nicotinamide adenine dinucleotide phosphate - reduced <=> Nicotinamide adenine dinucleotide phosphate + (R)-Hydroxyoctanoyl-CoA in the cytosol. 3R  3 Hydroxyacyl CoANADP oxidoreductase (EC 1.1.1.36), encoded by WP_058021631.1.
- 3-Oxohexanoyl-CoA + H+ + Nicotinamide adenine dinucleotide phosphate - reduced <=> Nicotinamide adenine dinucleotide phosphate + (R)-Hydroxyhexanoyl-CoA in the cytosol. 3R  3 Hydroxyacyl CoANADP oxidoreductase (EC 1.1.1.36), encoded by WP_058021631.1.
- 3-Oxotetradecanoyl-CoA + H+ + Nicotinamide adenine dinucleotide phosphate - reduced <=> Nicotinamide adenine dinucleotide phosphate + (R)-3-hydroxytetradecanoyl-coa in the cytosol. 3R  3 Hydroxyacyl CoANADP oxidoreductase (EC 1.1.1.36), encoded by WP_058021631.1.
- 3-Oxododecanoyl-CoA + H+ + Nicotinamide adenine dinucleotide phosphate - reduced <=> Nicotinamide adenine dinucleotide phosphate + (R)-3-Hydroxydodecanoyl-CoA in the cytosol. R  Hydroxyacyl CoANADP oxidoreductase, encoded by WP_058021631.1.
- 3-Oxodecanoyl-CoA + H+ + Nicotinamide adenine dinucleotide phosphate - reduced <=> Nicotinamide adenine dinucleotide phosphate + (R)-Hydroxydecanoyl-CoA in the cytosol. 3R  3 Hydroxyacyl CoANADP oxidoreductase (EC 1.1.1.36), encoded by WP_058021631.1.